A KEGG organism pathway
Organism: Xanthomonas bundabergensis (Prokaryotes > Bacteria > other Gammaproteobacteria > Xanthomonas)
The steps and any description are KEGG's general ones. This genome's genes are matched to them by orthology.
Only part of this genome's gene assignments is listed here.

## Reactions
  L-Methionine => S-Adenosyl-L-methionine. Orthophosphate + Diphosphate + S-Adenosyl-L-methionine <=> ATP + L-Methionine + H2O (R00177, EC 2.5.1.6). Catalysed by S-adenosylmethionine synthetase: metK (AB3X10_18400).
  cis-beta-D-Glucosyl-2-hydroxycinnamate => cis-2-Hydroxycinnamate. cis-beta-D-Glucosyl-2-hydroxycinnamate + H2O <=> cis-2-Hydroxycinnamate + D-Glucose (R04998, EC 3.2.1.21). Catalysed by beta-glucosidase: AB3X10_06585.
  3-Dehydroshikimate => 3,5-Dehydroshikimate. 3-Dehydroshikimate + NADP+ <=> 3,5-Dehydroshikimate + NADPH + H+ (R12885, EC 1.1.1.25). Catalysed by shikimate dehydrogenase: aroE (AB3X10_01860).

Name of this pathway: Biosynthesis of various plant secondary metabolites - Xanthomonas bundabergensis
KEGG pathway xbn00999
Class: Metabolism > Biosynthesis of other secondary metabolites
